Organism: Capsicum annuum
Source: MapMan bin assignment (PLAZA 5.0)

Assembly platform component TRA1 (2):
CAN.G1671.12, CAN.G1671.13

Component ADA1 (7):
CAN.G1008.22, CAN.G1089.2, CAN.G1282.2, CAN.G1290.1, CAN.G3291.1, CAN.G521.11, CAN.G606.46

Component SPT20/ADA5 (1):
CAN.G1743.7

Component HAF/TAF1 (1):
CAN.G584.7

Component SPT3/TAF13 (1):
CAN.G1164.25

MapMan bin: RNA biosynthesis > RNA polymerase II-dependent transcription > transcription co-activation > SAGA complex > SPT recruitment module
Identifier: 15.3.4.3.3
Parent bin: RNA biosynthesis > RNA polymerase II-dependent transcription > transcription co-activation > SAGA complex
Child terms with annotated genes: RNA biosynthesis > RNA polymerase II-dependent transcription > transcription co-activation > SAGA complex > SPT recruitment module > assembly platform component TRA1 (2); RNA biosynthesis > RNA polymerase II-dependent transcription > transcription co-activation > SAGA complex > SPT recruitment module > component ADA1 (7); RNA biosynthesis > RNA polymerase II-dependent transcription > transcription co-activation > SAGA complex > SPT recruitment module > component SPT20/ADA5 (1); RNA biosynthesis > RNA polymerase II-dependent transcription > transcription co-activation > SAGA complex > SPT recruitment module > component HAF/TAF1 (1); RNA biosynthesis > RNA polymerase II-dependent transcription > transcription co-activation > SAGA complex > SPT recruitment module > component SPT3/TAF13 (1)
